A KEGG organism pathway
Organism: Ornithinimicrobium faecis (Prokaryotes > Bacteria > Actinomycetota > Ornithinimicrobium)
The steps and any description are KEGG's general ones. This genome's genes are matched to them by orthology.

## Interactions and regulation (reference wiring, genes placed by orthology)
  Key: -> activation, -| inhibition, => induced expression, =| repressed expression, --- binding, -+- dissociation, ..> indirect effect, -/- lost interaction, ... state change.
  NF556_06895 [iscS]/NF556_17080 [iscS] -> NF556_10500 [TST]/NF556_12515 [TST]
  NF556_06895 [iscS]/NF556_17080 [iscS] -> moeB

## Genes
  mnmA (NF556_17075): (GenBank) tRNA 2-thiouridine(34) synthase MnmA [K00566; EC 2.8.1.13]
  NF556_10500: sulfurtransferase [K01011; EC 2.8.1.1, 2.8.1.2]
  NF556_12515: sulfurtransferase [K01011; EC 2.8.1.1, 2.8.1.2]
  NF556_05270: molybdenum cofactor biosynthesis protein MoaE [K03635; EC 2.8.1.12]
  moaC (NF556_18205): (GenBank) cyclic pyranopterin monophosphate synthase MoaC [K03637; EC 4.6.1.17]
  moaA (NF556_20570): (GenBank) GTP 3',8-cyclase MoaA [K03639; EC 4.1.99.22]
  NF556_06895: cysteine desulfurase [K04487; EC 2.8.1.7]
  NF556_17080: cysteine desulfurase [K04487; EC 2.8.1.7]
  moeB (NF556_10695): (GenBank) molybdopterin-synthase adenylyltransferase MoeB [K21147; EC 2.7.7.80, 2.7.7.-, 2.8.1.11, 2.8.1.-]

This pathway is Sulfur relay system - Ornithinimicrobium faecis.
KEGG pathway ofa04122
Class: Genetic Information Processing > Folding, sorting and degradation
